Sulfur metabolism in Sphingobium xenophagum NBRC 107872
Subsystem of EMBL GEMs Sphingobium xenophagum NBRC 107872, a genome-scale metabolic model of Sphingobium xenophagum NBRC 107872. It holds 4 reactions and 4 genes.
The model file names no subsystems; reactions are grouped by the subsystem or pathway that their identifiers have in BiGG, VMH, KEGG or MetaCyc, so a group may be only a fragment of its pathway.

1. Aminoacetaldehyde oxidation
   Aminoacetaldehyde + H2O + NAD+ => Glycine + 2 H+ + NADH  (cytosol)
   Genes: WP_017183708.1

2. Adenosine 5'-phosphosulfate reductase;, EC 1.8.4.10
   Adenosine 5'-phosphosulfate + Reduced thioredoxin => AMP + 2 H+ + Sulfite + Oxidized thioredoxin  (cytosol)
   Genes: CJD35_RS11960

3. Sulfite reductase (NADPH2), EC 1.8.1.2
   5 H+ + 3 NADPH + Sulfite => 3 H2O + Hydrogen sulfide + 3 NADP+  (cytosol)
   Genes: WP_019053253.1 and WP_081609913.1

4. Metanesulfonate reductase  NADPH2, EC 1.8.2.2
   3 H2O + 3 NADP+ + Methanethiol <=> 4 H+ + Methanesulfonate + 3 NADPH  (cytosol)